NAD de novo biosynthesis I (from aspartate)

Organism: Linum usitatissimum
Source: FlaxCyc enzyme list, placed on PMN pathways by enzyme name (computationally predicted pathway/genome database)

Steps:
1. L-aspartate + dioxygen => H+ + 2-iminosuccinate + hydrogen peroxide (EC 1.4.3.16; L-ASPARTATE-OXID-RXN)
   enzyme: L-aspartate oxidase, encoded by LUS10018901.G, LUS10014539.G
2. 2-iminosuccinate + glycerone phosphate => quinolinate + 2 H2O + phosphate (EC 2.5.1.72; QUINOLINATE-SYNTHA-RXN)
   enzyme: quinolinate synthase, encoded by LUS10043314.G, LUS10019464.G
3. 5-phospho-α-D-ribose 1-diphosphate + quinolinate + 2 H+ => β-nicotinate D-ribonucleotide + diphosphate + CO2 (EC 2.4.2.19; QUINOPRIBOTRANS-RXN)
   enzyme: quinolinate phosphoribosyltransferase (decarboxylating), encoded by LUS10018780.G, LUS10018781.G, LUS10024868.G
4. β-nicotinate D-ribonucleotide + ATP + H+ => nicotinate adenine dinucleotide + diphosphate (EC 2.7.7.18; NICONUCADENYLYLTRAN-RXN)
   enzyme: nicotinate-mononucleotide adenylyltransferase, encoded by LUS10014366.G, LUS10023862.G
5. ammonium + ATP + nicotinate adenine dinucleotide => H+ + AMP + diphosphate + NAD+ (EC 6.3.1.5; NAD-SYNTH-NH3-RXN)
   no enzyme is linked to this step in the database
6. ATP + nicotinate adenine dinucleotide + L-glutamine + H2O => H+ + L-glutamate + AMP + diphosphate + NAD+ (EC 6.3.5.1; NAD-SYNTH-GLN-RXN)
   enzyme: NAD+ synthetase, glutamine dependent, encoded by LUS10017307.G, LUS10003203.G, LUS10000200.G
   follows step 4

Genes (12): LUS10018901.G, LUS10014539.G, LUS10043314.G, LUS10019464.G, LUS10018780.G, LUS10018781.G, LUS10024868.G, LUS10014366.G, LUS10023862.G, LUS10017307.G, LUS10003203.G, LUS10000200.G

Identifier: PYRIDNUCSYN-PWY
Synonyms: nicotinamide adenine dinucleotide biosynthesis
Pathway class: NAD Biosynthesis
Evidence in the reference record: experimental

Summary (from the reference record of this pathway):
General background Nicotinamide adenine dinucleotide (NAD) and its phosphorylated derivative, nicotinamide adenine dinucleotide phosphate (NADP) are two of the most important coenzymes in redox reactions in the cell. Generally, NAD is involved in catabolic reactions, while NADP is involved in anabolic reactions. Because of the positive charge on the nitrogen atom in the nicotinamide ring, the oxidized forms of these compounds are often depicted as NAD+ and NADP+, respectively. Most oxidation reactions in cells are accomplished by the removal of hydrogen atoms. In reactions where NAD or NADP participate, two hydrogen atoms are typically removed from the substrate. During the reduction of NAD+ (or NADP+) the molecule acquires two electrons and one proton, while the second proton is released into the medium. Thus a typical reaction involving NAD is in the form: NAD+ + 2H -> NADH + H+ Additional roles for NAD in the cell have been suggested, including involvement in transcriptional regulation, longevity, and age-associated diseases. In yeast, it has been shown that NAD affects longevity and transcriptional silencing through the regulation of the Sir2p family of NAD-dependent deacetylases [PMID 12648681, 14724176]. NAD is synthesized via two major pathway families in both prokaryotic and eukaryotic systems; the de novo pathway, and the salvage pathway. About this pathway As a general rule, most prokaryotes utilize the aspartate de novo pathway, in which the nicotinate moiety of NAD is synthesized from aspartate [PMID 11153263], while in eukaryotes, the de novo pathway starts with tryptophan [PMID 12062417] (NAD de novo biosynthesis II (from tryptophan)). The first attempt to elucidate a procaryotic pathway to NAD was reported by Ortega and Brown in 1960 [PMID 13731310]. They implicated (incorrectly) glycerol and a dicarboxylic acid as precursors in the synthesis of the pyridine ring of NAD in E. coli. Subsequent work by Chandler et al. [PMID 4321550] established that L-aspartate is the dicarboxylic acid precursor. Suzuki et al., in 1973, established that the three carbon precursor is dihydroxyacetone phosphate (DHAP) and not glycerol [PMID 4351074]. In addition, Andreoli et al demonstrated that quinolinate was a key intermediate in this pathway [PMID 14013029]. Eventually it became clear that quinolinate is indeed a precursor, not only in this pathway, but in all known NAD biosynthetic pathways. In plants: In plants current evidence strongly supports the NAD biosynthetic route from L-aspartate. However, the finding of gene homologs encoding enzymes of the early steps in the kynurenine pathway (NAD de novo biosynthesis II (from tryptophan) in the genome sequence of rice (Oryza sativa) does not rule out this pathway in monocotyledones and remains to be further investigated [PMID 16698895] [PMID 14977569]. The genome of the dicotyledonous plant Arabidopsis thaliana contains homologs to all genes that encode enzymatic steps in the corresponding bacterial pathway (this pathway). Many of those homologous sequences are found in cDNA databases [PMID 14593172] which indicates their transcription and functional role as protein encoding genes. The first reaction is the conversion of L-aspartate to iminoaspartate catalyzed by the L-aspartate oxidase (AO). This enzyme has been partially purified from cotton [PMID 6338879]. The cDNA has also been isolated from Arabidopsis thaliana and its molecular function confirmed through functional complementation of L-aspartate oxidase deficient E. coli mutants (nadB-) [PMID 16698895]. It should be pointed out that the catalyzed reaction differs from the enzyme of the same name, assigned to EC 1.4.3.16, which deaminates L-aspartate forming oxaloacetate and NH3. Comparable to the L-aspartate oxidase of Arabidopsis thaliana the quinolinate synthase (QS) of this plant has been identified using a genomic approach. It could be demonstrated that the recombinant protein complemented quinolinate synthase deficient E. coli mutants (nadA-) as well as the embryo-lethal phenotype of the homozygous allele in Arabidopsis [PMID 16698895]. The third reaction in the early steps of NAD biosynthesis from L-aspartate is catalyzed by quinolinate phosphoribosyltransferase (QPRtase) which has been isolated and characterized from different plants [PMID 4422841] [PMID 11198422] [PMID 16698895]. The enzyme catalyzes the formation of nicotinate mononucleotide (NaMN) the first intermediate that is also a component of the NAD recycling cycle [PMID 16714307]. The activity of the last two enzymes of the pathway, nicotinic-acid mononucleotide adenylyltransferase (NaMN-AT) and NAD synthase (NAD-S) has been determined in tobacco. For Arabidopsis thaliana those enzymes have been shown to exist as homologs in the genome, each of them encoded by a single gene [PMID 16698895] [PMID 14977569] but their biochemical function remains to be confirmed.
